Proline degradation in Cronobacter sakazakii ATCC 29544

Genome GCF_000982825.1 (Gammaproteobacteria); 2 of 2 orthologous groups present.

- AdhE, Succinate-semialdehyde dehydrogenase (COG1012; EC 1.2.1.16): CSK29544_RS02895 (WP_007888202.1, 484 aa), CSK29544_RS13995 (WP_007850596.1, 892 aa), CSK29544_RS14475 (WP_007850080.1, 506 aa), CSK29544_RS14590 (WP_029039386.1, 479 aa), CSK29544_RS15260 (WP_007900166.1, 462 aa), CSK29544_RS15780 (WP_007893553.1, 474 aa), CSK29544_RS16420 (WP_029038952.1, 490 aa), CSK29544_RS16590 (WP_007902561.1, 499 aa), CSK29544_RS16925 (WP_007893968.1, 492 aa), CSK29544_RS20915 (WP_007847743.1, 501 aa)
- PutA, Proline dehydrogenase (COG0506; EC 1.5.5.2): CSK29544_RS18005 (WP_007898014.1, 1320 aa)
